MapMan bin: Protein homeostasis > protein quality control > ribosome-associated chaperone activities > co-chaperone (Jjj1)
Species: Lolium perenne
Database: MapMan bin assignment (PLAZA 5.0)
Identifier: 19.1.2.2
Parent bin: Protein homeostasis > protein quality control > ribosome-associated chaperone activities

Genes assigned to this bin (1):
- V3.Lp_chr5_0G5456
